Organism: Erigeron canadensis
Source: MapMan bin assignment (PLAZA 5.0)

Genes assigned to this bin (1):
- ECA236G0268

MapMan bin: Cell cycle organisation > mitosis and meiosis > meiotic recombination > meiotic crossover > class I interference-sensitive crossover pathway > accessory protein (SPO22/ZIP4)
Identifier: 13.3.5.5.1.5
Parent bin: Cell cycle organisation > mitosis and meiosis > meiotic recombination > meiotic crossover > class I interference-sensitive crossover pathway
